Clusters of the STRING functional association network
Organism: Bacillus atrophaeus

RNA modification, and NAD biosynthetic process: rumA-2, AJF84234.1, AJF84464.1, AJF85791.1, rsfS, AJF85793.1, nadD, yhbY, yqeH, AJF85798.1, trmU, cgtA, AJF85968.1, gidB, mnmG, mnmE
Mixed, incl. DNA integration, and Transglycosylase SLT domain: AJF85272.1, AJF87594.1, immA, immR, AJF87597.1, AJF87598.1, AJF87599.1, AJF87600.1, AJF87602.1, AJF87603.1, AJF87606.1, AJF87608.1, AJF87609.1, AJF87610.1, AJF87611.1, AJF87612.1, AJF87613.1, AJF87614.1, AJF87615.1, AJF87616.1, AJF87617.1, AJF87618.1
Mixed, incl. DNA integration, and IrrE N-terminal-like domain: AJF85272.1, AJF87594.1, immA, immR, AJF87597.1, AJF87598.1, AJF87599.1, AJF87600.1, AJF87602.1, AJF87603.1, AJF87606.1, AJF87608.1, AJF87609.1, AJF87610.1, AJF87611.1, AJF87612.1, AJF87613.1
Mostly uncharacterized, incl. Cell pole, and DNA replication initiation: AJF85272.1, AJF87600.1, AJF87602.1, AJF87603.1, AJF87606.1, AJF87608.1, AJF87609.1, AJF87610.1, AJF87611.1, AJF87612.1, AJF87613.1
Mixed, incl. Cell pole, and DNA replication initiation: AJF87600.1, AJF87602.1, AJF87603.1, AJF87609.1, AJF87612.1, AJF87613.1
Mixed, incl. RNA pseudouridylate synthase, and tRNA wobble base modification: AJF84234.1, AJF84464.1, trmU, cgtA, AJF85968.1, gidB, mnmG, mnmE
Mixed, incl. DNA integration, and IrrE N-terminal-like domain: AJF87594.1, immA, immR, AJF87597.1, AJF87598.1, AJF87599.1
Transglycosylase SLT domain, and Coiled coil: AJF87614.1, AJF87615.1, AJF87616.1, AJF87617.1, AJF87618.1
Mostly uncharacterized, incl. Lysin motif, and Sigma-70, region 4: cwlA, AJF84533.1, AJF84535.1, AJF84536.1, AJF84537.1, AJF84538.1, AJF84539.1, AJF84540.1, AJF84541.1, AJF84542.1, AJF84543.1, AJF84544.1, AJF84545.1, AJF84546.1, xkdH, AJF84548.1, AJF84549.1, AJF87692.1, AJF84550.1, xkdM, AJF84552.1, AJF84553.1, AJF84554.1, AJF84555.1, AJF84556.1, AJF84558.1, AJF84559.1, AJF84560.1, AJF84561.1, AJF84562.1, xkdW, AJF84564.1, AJF84565.1, AJF84566.1, xhlB, xlyA, nprE, AJF84762.1, AJF84763.1, AJF87698.1, AJF84764.1, AJF85137.1, cwlA-2
Mostly uncharacterized, incl. Primosome complex, and Lysin motif: AJF84533.1, AJF84535.1, AJF84536.1, AJF84537.1, AJF84538.1, AJF84539.1, AJF84540.1, AJF84541.1, AJF84542.1, AJF84543.1, AJF84544.1, AJF84545.1, AJF84546.1, xkdH, AJF84548.1, AJF84549.1, AJF87692.1, AJF84550.1, xkdM, AJF84552.1, AJF84553.1, AJF84554.1, AJF84555.1, AJF84556.1, AJF84558.1, AJF84559.1, AJF84560.1, AJF84561.1, AJF84562.1, xkdW, AJF84564.1, AJF84565.1, AJF84566.1, xhlB, xlyA
Mostly uncharacterized, incl. Lysin motif, and Porin activity: AJF84533.1, AJF84540.1, AJF84541.1, AJF84542.1, AJF84543.1, AJF84544.1, AJF84545.1, AJF84546.1, xkdH, AJF84548.1, AJF84549.1, AJF87692.1, AJF84550.1, xkdM, AJF84552.1, AJF84553.1, AJF84554.1, AJF84555.1, AJF84556.1, AJF84558.1, AJF84559.1, AJF84560.1, AJF84561.1, AJF84562.1, xkdW, AJF84564.1, AJF84565.1, AJF84566.1, xhlB, xlyA
Mostly uncharacterized, incl. IrrE N-terminal-like domain, and Transposase activity: AJF84533.1, AJF84540.1, AJF84541.1, AJF84542.1, AJF84543.1, AJF84544.1, AJF84545.1, AJF84546.1, xkdH, AJF84548.1, AJF84549.1, AJF87692.1, AJF84550.1, xkdM, AJF84552.1, AJF84553.1, AJF84554.1, AJF84555.1, AJF84558.1, AJF84559.1, AJF84560.1
Mostly uncharacterized, incl. IrrE N-terminal-like domain, and Transglycosylase SLT domain: AJF84533.1, AJF84540.1, AJF84550.1, xkdM, AJF84552.1, AJF84553.1, AJF84554.1, AJF84555.1, AJF84558.1, AJF84559.1, AJF84560.1
Mixed, incl. Lysin motif: AJF84550.1, AJF84554.1, AJF84558.1, AJF84559.1, AJF84560.1
Mixed, incl. Transposase activity, and DNA alkylation: AJF84541.1, AJF84542.1, AJF84543.1, AJF84544.1, AJF84545.1, AJF84546.1, xkdH, AJF84548.1, AJF84549.1, AJF87692.1
Mixed, incl. Transposase activity, and DNA alkylation: AJF84541.1, AJF84542.1, AJF84544.1, AJF84545.1, AJF84548.1
Mixed, incl. Porin activity, and Ami_2: AJF84561.1, AJF84562.1, xkdW, AJF84564.1, AJF84565.1, AJF84566.1, xhlB, xlyA
Mixed, incl. Primosome complex: AJF84535.1, AJF84536.1, AJF84537.1, AJF84538.1, AJF84539.1
Mixed, incl. Putative zinc-finger, and Ami_2: cwlA, nprE, AJF84762.1, AJF84763.1, AJF87698.1, AJF84764.1
Mixed, incl. Poly-gamma-glutamate hydrolase, and Capsule organization: AJF84262.1, AJF84263.1, AJF84531.1, AJF84532.1, AJF87715.1, AJF85078.1, pghP, AJF85082.1, pgdS, AJF86632.1, pgsC, pgsB
Mixed, incl. Capsule organization, and Bacterial PH domain: AJF84531.1, AJF84532.1, pgdS, AJF86632.1, pgsC, pgsB
Mixed, incl. Anti-repressor SinI, and Peptidase S24-like: AJF84005.1, AJF85052.1, AJF85140.1, sinI, sinR, tasA, AJF85698.1, yqxM, AJF85700.1, sinR-2, AJF86644.1, AJF86938.1, AJF87078.1, abrB
Mixed, incl. Anti-repressor SinI, and Peptidase S24-like: sinI, sinR, tasA, AJF85698.1, yqxM, sinR-2, abrB
Mixed, incl. Helix-turn-helix domain, and Homoserine kinase activity: AJF84005.1, AJF85052.1, AJF85140.1, AJF86644.1, AJF86938.1, AJF87078.1
NAD biosynthetic process, and RNA capping: rsfS, AJF85793.1, nadD, yhbY, yqeH
Mixed, incl. CotH kinase protein, and Hydrolase activity, acting on acid carbon-carbon bonds: AJF84381.1, AJF84382.1, AJF84383.1, AJF86174.1, AJF86175.1, AJF86176.1
Mixed, incl. Acetylornithine deacetylase activity, and Aldo/keto reductase family: AJF84264.1, AJF84265.1, AJF84268.1, AJF84269.1, sigM, yhdN
Mixed, incl. LXG domain of WXG superfamily, and Intracellular membrane-bounded organelle: AJF86664.1, AJF86665.1, AJF86666.1, AJF86667.1, AJF86668.1, AJF86669.1, AJF87806.1
SMI1 / KNR4 family, and LXG domain of WXG superfamily: AJF84023.1, AJF85028.1, AJF85029.1, AJF87713.1, AJF85031.1, AJF87626.1
Polysaccharide biosynthetic process, and O-Antigen nucleotide sugar biosynthesis: AJF84067.1, AJF84068.1, AJF84069.1, AJF84070.1, AJF84071.1, AJF86172.1, cotSA, AJF86487.1, AJF86488.1, AJF86489.1, AJF86490.1, AJF86491.1, AJF86492.1, AJF86493.1, AJF86494.1, AJF86495.1, AJF86496.1, AJF86497.1, AJF86498.1, AJF87797.1, ywqD, AJF86500.1, AJF86603.1, AJF86604.1, AJF86605.1, AJF86606.1, tuaD, AJF86607.1, AJF87803.1, AJF86608.1, galU, AJF86618.1, AJF86627.1, ywqF, ywqE, ywqD-2, AJF86673.1, AJF86699.1, AJF86808.1, rfbD, rfbB, AJF86811.1, AJF86812.1, AJF86813.1, spsA-2, galT, galK, galE
Mixed, incl. O-Antigen nucleotide sugar biosynthesis, and Glycosyl transferases group 1: AJF84067.1, AJF84068.1, AJF84069.1, AJF84070.1, AJF84071.1, AJF86172.1, cotSA, AJF86603.1, AJF86604.1, AJF86605.1, AJF86606.1, tuaD, AJF86607.1, AJF87803.1, AJF86608.1, galU, AJF86627.1, ywqF, AJF86699.1, AJF86808.1, rfbD, rfbB, AJF86811.1, AJF86812.1, AJF86813.1, spsA-2, galT, galK, galE
Mixed, incl. O-Antigen nucleotide sugar biosynthesis, and Galactose metabolism: AJF84067.1, AJF84068.1, AJF84069.1, AJF84070.1, AJF84071.1, AJF86172.1, cotSA, tuaD, galU, AJF86627.1, ywqF, AJF86699.1, AJF86808.1, rfbD, rfbB, AJF86811.1, AJF86812.1, AJF86813.1, spsA-2, galT, galK, galE
Mixed, incl. Polyketide sugar unit biosynthesis, and Nucleotide-diphospho-sugar transferase: AJF84067.1, AJF84068.1, AJF84069.1, AJF84070.1, AJF84071.1, AJF86627.1, AJF86808.1, rfbD, rfbB, AJF86811.1, AJF86812.1, AJF86813.1, spsA-2
Polyketide sugar unit biosynthesis: AJF86627.1, AJF86808.1, rfbD, rfbB, AJF86811.1
Nucleotide-diphospho-sugar transferase, and MobA-like NTP transferase domain: AJF84067.1, AJF84068.1, AJF84069.1, AJF84070.1, AJF84071.1
Galactose metabolism, and UDP-glucuronate metabolic process: tuaD, galU, ywqF, AJF86699.1, galT, galK, galE
Mixed, incl. Glycosyl transferases group 1, and Bacterial sugar transferase: AJF86603.1, AJF86604.1, AJF86605.1, AJF86606.1, AJF86607.1, AJF87803.1, AJF86608.1
Polysaccharide biosynthetic process: AJF86487.1, AJF86488.1, AJF86489.1, AJF86490.1, AJF86491.1, AJF86492.1, AJF86493.1, AJF86494.1, AJF86495.1, AJF86496.1, AJF86497.1, AJF86498.1, AJF87797.1, ywqD, AJF86500.1, AJF86618.1, ywqE, ywqD-2, AJF86673.1
Polysaccharide biosynthetic process: AJF86487.1, AJF86488.1, AJF86489.1, AJF86490.1, AJF86491.1, AJF86492.1, AJF86493.1, AJF86495.1, AJF86496.1, AJF86497.1, AJF86498.1, AJF87797.1
Mixed, incl. Glycosyl transferase 4-like, and Glycosyltransferase Family 4: AJF86492.1, AJF86495.1, AJF86496.1, AJF86497.1, AJF86498.1
